Organism: Capsicum annuum
Source: MapMan bin assignment (PLAZA 5.0)

Genes assigned to this bin (1):
- CAN.G1181.25

MapMan bin: Protein biosynthesis > translation initiation > Pre-Initiation Complex (PIC) module > eIF3 mRNA-to-PIC binding complex > component eIF3j
Identifier: 17.4.1.3.10
Parent bin: Protein biosynthesis > translation initiation > Pre-Initiation Complex (PIC) module > eIF3 mRNA-to-PIC binding complex
